Organism: Phocoena sinus. Proteins placed by automatic annotation (unreviewed entries).

Member: L-serine-phosphatidylethanolamine phosphatidyltransferase (EC 2.7.8.29). Genes: PTDSS2 (A0A8C9BMV5)
  a 1,2-diacyl-sn-glycero-3-phosphoethanolamine + L-serine = a 1,2-diacyl-sn-glycero-3-phospho-L-serine + ethanolamine [RHEA:27606]
  1-octadecanoyl-2-(5Z,8Z,11Z,14Z)-eicosatetraenoyl-sn-glycero-3-phosphoethanolamine + L-serine = 1-octadecanoyl-2-(5Z,8Z,11Z,14Z)-eicosatetraenoyl-sn-glycero-3-phosphoserine + ethanolamine [RHEA:41500]
  1-octadecanoyl-2-(4Z,7Z,10Z,13Z,16Z,19Z-docosahexaenoyl)-sn-glycero-3-phosphoethanolamine + L-serine = 1-octadecanoyl-2-(4Z,7Z,10Z,13Z,16Z,19Z-docosahexaenoyl)-sn-glycero-3-phosphoserine + ethanolamine [RHEA:41492]
  1-(1Z-octadecenyl)-2-(5Z,8Z,11Z,14Z- eicosatetraenoyl)-sn-glycero-3-phosphoethanolamine + L-serine = 1-(1Z-octadecenyl)-2-(5Z,8Z,11Z,14Z-eicosatetraenoyl)-sn-glycero-3-phospho-L-serine + ethanolamine [RHEA:41604]
  1-hexadecanoyl-2-(9Z-octadecenoyl)-sn-glycero-3-phosphoethanolamine + L-serine = 1-hexadecanoyl-2-(9Z-octadecenoyl)-sn-glycero-3-phospho-L-serine + ethanolamine [RHEA:41484]
  1-octadecanoyl-2-(9Z-octadecenoyl)-sn-glycero-3-phosphoethanolamine + L-serine = 1-octadecanoyl-2-(9Z-octadecenoyl)-sn-glycero-3-phospho-L-serine + ethanolamine [RHEA:40795]
  1-(1Z-octadecenyl)-2-(9Z-octadecenoyl)-sn-glycero-3-phosphoethanolamine + L-serine = 1-(1Z-octadecenyl)-2-(9Z-octadecenoyl)-sn-glycero-3-phospho-L-serine + ethanolamine [RHEA:41600]
  1-hexadecanoyl-2-(4Z,7Z,10Z,13Z,16Z,19Z-docosahexaenoyl)-sn-glycero-3-phosphoethanolamine + L-serine = 1-hexadecanoyl-2-(4Z,7Z,10Z,13Z,16Z,19Z-docosahexaenoyl)-sn-glycero-3-phosphoserine + ethanolamine [RHEA:41488]
  1-(1Z-octadecenyl)-2-(4Z,7Z,10Z,13Z,16Z,19Z-docosahexaenoyl)-sn-glycero-3-phosphoethanolamine + L-serine = 1-(1Z-octadecenyl)-2-(4Z,7Z,10Z,13Z,16Z,19Z-docosahexaenoyl)-sn-glycero-3-phospho-L-serine + ethanolamine [RHEA:41496]
Member: L-serine-phosphatidylethanolamine phosphatidyltransferase (EC 2.7.8.29). Genes: PTDSS1 (A0A8C9CD71)
  a 1,2-diacyl-sn-glycero-3-phosphoethanolamine + L-serine = a 1,2-diacyl-sn-glycero-3-phospho-L-serine + ethanolamine [RHEA:27606]
  a 1,2-diacyl-sn-glycero-3-phosphocholine + L-serine = a 1,2-diacyl-sn-glycero-3-phospho-L-serine + choline [RHEA:45088]

Pathway: phosphatidylserine biosynthesis (phospholipid metabolism) in Phocoena sinus.
